Organism: Streptococcus gwangjuensis. Proteins placed by automatic annotation (unreviewed entries).

Sub-pathway: AMP from ADP
Step 1 of 1: adenylate kinase (EC 2.7.4.3). Genes: adk (D7D53_00050, A0A387B107)
  AMP + ATP = 2 ADP [RHEA:12973]

Sub-pathway: AMP from adenine
Step 1 of 1: adenine phosphoribosyltransferase (EC 2.4.2.7). Genes: apt (D7D53_01515, A0A387B1U2)
  AMP + diphosphate = 5-phospho-alpha-D-ribose 1-diphosphate + adenine [RHEA:16609]

Pathway: AMP biosynthesis via salvage pathway (purine metabolism) in Streptococcus gwangjuensis.
